Organism: Stutzerimonas nosocomialis. Proteins placed by automatic annotation (unreviewed entries).

Other members. Genes: efp (DN820_04395, A0A5R9QHF5)

Pathway: polypeptide chain elongation (protein biosynthesis) in Stutzerimonas nosocomialis.
